# Predicted complex FBXL12-GALK1-MSH6-PELO and others
Organism: Homo sapiens
Complex Portal accession: CPX-13617

Components:
- GALK1 (Galactokinase, UniProt P51570)
- MSH6 (DNA mismatch repair protein Msh6, UniProt P52701)
- PELO (Protein pelota homolog, UniProt Q9BRX2)
- FBXL12 (F-box/LRR-repeat protein 12, UniProt Q9NXK8)
- SAMHD1 (Deoxynucleoside triphosphate triphosphohydrolase SAMHD1, UniProt Q9Y3Z3)

hu.MAP: huMAP3_09664.1
Evidence: machine learning method evidence used in automatic assertion (ECO:0008004)